Butanoate metabolism in unclassified Prevotella (metagenomic species pangenome msp_0948)
Subsystem of Gut microbiome atlas model msp_0948, a genome-scale metabolic model of unclassified Prevotella (metagenomic species pangenome msp_0948). It holds 5 reactions.
The model file names no subsystems; reactions are grouped by the subsystem or pathway that their identifiers have in BiGG, VMH, KEGG or MetaCyc, so a group may be only a fragment of its pathway.

1. 4-Hydroxybutanoate:NAD+ oxidoreductase (rxn01201), EC 1.1.1.61
   NADH + H+ + 4-Oxobutanoate → NAD + 4-Hydroxybutanoate  (cytosol)

2. acetyl-CoA: 4-hydroxybutanoate CoA transferase (rxn03641), EC 2.8.3.-
   Acetyl-CoA + 4-Hydroxybutanoate ⇌ Acetate + 4-Hydroxybutyryl-CoA  (cytosol)

3. 4-hydroxybutyryl-CoA dehydratase (rxn03642), EC 4.2.1.120
   4-Hydroxybutyryl-CoA ⇌ H2O + 3-Butenoyl-CoA  (cytosol)

4. Vinylacetyl-CoA delta3-delta2-isomerase (rxn02171), EC 5.3.3.3
   3-Butenoyl-CoA ⇌ Crotonyl-CoA  (cytosol)

5. ATP:butyrate 1-phosphotransferase (rxn01236), EC 2.7.2.7
   ADP + Butanoylphosphate → ATP + H+ + Butyrate  (cytosol)